# Vancomycin resistance - Intrasporangium calvum
KEGG pathway ica01502
Organism: Intrasporangium calvum (Prokaryotes > Bacteria > Actinomycetota > Intrasporangium)
The steps and any description are KEGG's general ones. This genome's genes are matched to them by orthology.
Only part of this genome's gene assignments is listed here.
Class: Human Diseases > Drug resistance: antimicrobial

Genes
* Intca_1516: Phospho-N-acetylmuramoyl-pentapeptide-transferase [K01000; EC 2.7.8.13]
* Intca_1004: alanine racemase [K01775; EC 5.1.1.1]
* Intca_2323: D-alanine--D-alanine ligase [K01921; EC 6.3.2.4]
* Intca_1515: UDP-N-acetylmuramoyl-tripeptide--D-alanyl-D-alanine ligase [K01929; EC 6.3.2.10]
* Intca_1519: UDP-N-acetylglucosamine--N-acetylmuramyl-(pentapeptide) pyrophosphoryl-undecaprenol N-acetylglucosamine transferase [K02563; EC 2.4.1.227]
